Menaquinone biosynthesis in Mucilaginibacter conchicola

Class: Quinol/quinone metabolism. Proteins placed by automatic annotation (unreviewed entries).

Sub-pathway: menaquinol from 1,4-dihydroxy-2-naphthoate
Step 2 of 2: demethylmenaquinone methyltransferase (EC 2.1.1.163). Genes: ubiE (D0C36_22145, A0A372NPD5)
  a 2-demethylmenaquinol + S-adenosyl-L-methionine = a menaquinol + S-adenosyl-L-homocysteine + H(+) [RHEA:42640]

Not placed at a step:
Member: futalosine hydrolase (EC 3.2.2.26). Genes: mqnB (D0C36_14045, A0A372NUV2)
  futalosine + H2O = dehypoxanthine futalosine + hypoxanthine [RHEA:25904]
Member: aminodeoxyfutalosine synthase (EC 2.5.1.120). Genes: mqnE (D0C36_01975, A0A372NW42)
  3-[(1-carboxyvinyl)-oxy]benzoate + S-adenosyl-L-methionine + H2O = 6-amino-6-deoxyfutalosine + hydrogencarbonate + L-methionine + H(+) [RHEA:33075]
Member: 5,8-dihydroxy-2-naphthoate synthase (EC 4.1.99.29). Genes: mqnD (D0C36_15550, A0A372NVN8)
  cyclic dehypoxanthinylfutalosinate = 1,4-dihydroxy-6-naphthoate + dihydroxyacetone [RHEA:33087]
Member: chorismate dehydratase (EC 4.2.1.151). Genes: mqnA (D0C36_01965, A0A372NXU7)
  chorismate = 3-[(1-carboxyvinyl)-oxy]benzoate + H2O [RHEA:40051]
